Organism: Avicennia marina
Source: MapMan bin assignment (PLAZA 5.0)

Genes assigned to this bin (4):
MSTRG.15492, MSTRG.3213, MSTRG.3312, MSTRG.5673

MapMan bin: Cell wall organisation > hemicellulose > arabinogalactan > biosynthesis > beta-1,6-glucuronosyltransferase
Identifier: 21.2.5.1.3
Parent bin: Cell wall organisation > hemicellulose > arabinogalactan > biosynthesis
